Organism: Meinhardsimonia xiamenensis. Proteins placed by automatic annotation (unreviewed entries).

Member: glycerol-3-phosphate dehydrogenase [NAD(P)(+)] (EC 1.1.1.94); glycerol-3-phosphate dehydrogenase (NAD(+)) (EC 1.1.1.8). Genes: gpsA (SAMN05216257_101217, A0A1G8Y7R8)
  sn-glycerol 3-phosphate + NAD(+) = dihydroxyacetone phosphate + NADH + H(+) [RHEA:11092]
  sn-glycerol 3-phosphate + NADP(+) = dihydroxyacetone phosphate + NADPH + H(+) [RHEA:11096]

Pathway: glycerophospholipid metabolism (membrane lipid metabolism) in Meinhardsimonia xiamenensis.
